Organism: Paenibacillus lentus. Proteins placed by automatic annotation (unreviewed entries).

Sub-pathway: XMP from IMP
Step 1 of 1: IMP dehydrogenase (EC 1.1.1.205). Genes: guaB (EIM92_04250, A0A3Q8S9G0)
  IMP + NAD(+) + H2O = XMP + NADH + H(+) [RHEA:11708]

Pathway: XMP biosynthesis via de novo pathway (purine metabolism) in Paenibacillus lentus.
